# Vesicle trafficking > Golgi-ER retrograde trafficking > Coat protein I (COPI) coatomer machinery > coat protein complex > subunit epsilon

Organism: Miscanthus sinensis
Source: MapMan bin assignment (PLAZA 5.0)

Genes assigned to this bin (3):
- Misin11G208000
- Misin11G234300
- Misin12G209000

Identifier: 22.2.1.1.3
Parent bin: Vesicle trafficking > Golgi-ER retrograde trafficking > Coat protein I (COPI) coatomer machinery > coat protein complex
